Organism: Halomonas urumqiensis. Proteins placed by automatic annotation (unreviewed entries).

Sub-pathway: CO(2) and NH(3) from urea (urease route)
Step 1 of 1: urease (EC 3.5.1.5). Genes: ureC (C1H70_13450, A0A2N7UFQ0), ureB (C1H70_13445, A0A2N7UFR0), ureA (C1H70_13440, A0A2N7UFS0)
  urea + 2 H2O + H(+) = hydrogencarbonate + 2 NH4(+) [RHEA:20557]

Pathway: urea degradation (nitrogen metabolism) in Halomonas urumqiensis.
